Protein translocation > chloroplast > inner envelope Sec2 post-import insertion system > component SecY2
Marchantia polymorpha, MapMan bin assignment (MapMan store resource 538)

Identifier: 23.1.4.2
Parent bin: Protein translocation > chloroplast > inner envelope Sec2 post-import insertion system

Genes assigned to this bin (1):
- mapoly0002s0128
